Organism: Selaginella moellendorffii
Source: MapMan bin assignment (PLAZA 5.0)

Acetyl-CoA C-acyltransferase (3):
SMO118G0314, SMO143G0316, SMO265G0035

3-hydroxy-3-methylglutaryl-CoA synthase (2):
SMO239G0060, SMO270G0012

3-hydroxy-3-methylglutaryl-CoA reductase (1):
SMO203G0229

Kinase (2):
SMO167G0025 SMO347G0436

Phosphomevalonate kinase (1):
SMO351G0538

Diphosphate decarboxylase (3):
SMO197G0052, SMO203G0120, SMO203G0126

Isopentenyl diphosphate isomerase (1):
SMO367G0306

MapMan bin: Secondary metabolism > terpenoids > mevalonate pathway
Identifier: 9.1.1
Parent bin: Secondary metabolism > terpenoids
Child terms with annotated genes: Secondary metabolism > terpenoids > mevalonate pathway > acetyl-CoA C-acyltransferase (3); Secondary metabolism > terpenoids > mevalonate pathway > 3-hydroxy-3-methylglutaryl-CoA synthase (2); Secondary metabolism > terpenoids > mevalonate pathway > 3-hydroxy-3-methylglutaryl-CoA reductase (1); Secondary metabolism > terpenoids > mevalonate pathway > mevalonate kinase (2); Secondary metabolism > terpenoids > mevalonate pathway > phosphomevalonate kinase (1); Secondary metabolism > terpenoids > mevalonate pathway > mevalonate diphosphate decarboxylase (3); Secondary metabolism > terpenoids > mevalonate pathway > isopentenyl diphosphate isomerase (1)
